158841.3 (emmamglass/ProbioticsAndWomensHealth): Phenylalanine metabolism
Organism: Leminorella richardii
22 reactions and 38 genes.
The model file names no subsystems; reactions are grouped by the subsystem or pathway that their identifiers have in BiGG, VMH, KEGG or MetaCyc, so a group may be only a fragment of its pathway.
The model names genes by KEGG entries, such as haa:A5892_06050. These are probably homologs, not this organism's own genes.

reaction | equation | compartment | EC | gene rule | PMID
N-Benzoylglycine amidohydrolase | Hippurate + H2O ⇌ Glycine + Benzoate | cytosol | 3.5.1.32 | haa:A5892_06050 or lri:NCTC12151_03706 or cgd:CR3_2898 or nen:NCHU2750_35540 or pcaf:DSC91_006596 or rhx:AMK02_PB00005 | -
Phenylalanine Transaminase | L-Glutamate + Phenylpyruvate ⇌ 2-Oxoglutarate + L-Phenylalanine | cytosol | 2.6.1.1, 2.6.1.5, 2.6.1.57 | lri:NCTC12151_01072 or lri:NCTC12151_01602 or lri:NCTC12151_01569 or lri:NCTC12151_01438 | -
L-Phenylalanine Carboxy-Lyase (Phenylethylamine-Forming) | L-Phenylalanine + H+ → Phenethylamine + CO2 | cytosol | 4.1.1.28, 4.1.1.53 | rid:RIdsm_05196 | -
L-Phenylalanine Ammonia-Lyase (Trans-Cinnamate-Forming) | L-Phenylalanine → (E)-Cinnamate + NH3 | cytosol | 4.3.1.24, 4.3.1.25, 4.3.1.5 | - | -
trans-Cinnamate,NADH:oxygen oxidoreductase (2,3-hydroxylating) | (E)-Cinnamate + NADH + O2 + H+ → cis-3-(3-Carboxyethenyl)-3,5-cyclohexadiene-1,2-diol + NAD | cytosol | 1.14.12.19 | sfw:WN53_15140 or lri:NCTC12151_03199 or lri:NCTC12151_03202 or lri:NCTC12151_03204 or lri:NCTC12151_03201 | -
(2E)-3-(Cis-5,6-Dihydroxycyclohexa-1,3-Dien-1-Yl)Prop-2-Enoate:Nad+ Oxidoreductase | NAD + cis-3-(3-Carboxyethenyl)-3,5-cyclohexadiene-1,2-diol → 2,3-dihydroxicinnamic acid + NADH + H+ | cytosol | 1.3.1.87 | lri:NCTC12151_03200 | -
2,3-dihydroxycinnamate 1,2-dioxygenase | 2,3-dihydroxicinnamic acid + O2 → 2-Hydroxy-6-ketononatrienedioate + H+ | cytosol | 1.13.11.16 | lri:NCTC12151_03198 | -
2-hydroxy-6-ketononotrienedioate hydrolase | H2O + 2-Hydroxy-6-ketononatrienedioate → H+ + Fumarate + Oxopent-4-enoate | cytosol | 3.7.1.-, 3.7.1.14 | lri:NCTC12151_03197 | -
2-oxopent-4-enoate hydratase | Oxopent-4-enoate + H2O ⇌ 4-Hydroxy-2-oxovalerate | cytosol | 4.2.1.80 | lri:NCTC12151_03196 | -
4-Hydroxy-2-Oxopentanoate Pyruvate-Lyase (Acetaldehyde-Forming) | Pyruvate + Acetaldehyde ⇌ 4-Hydroxy-2-oxovalerate | cytosol | 4.1.3.39 | lri:NCTC12151_03194 | -
3-phenylpropanoate,NADH:oxygen oxidoreductase (2,3-hydroxylating) | Phenylpropanoate + NADH + O2 + H+ → cis-3-(3-carboxyethyl)-3,5-cyclohexadiene-1,2-diol + NAD | cytosol | 1.14.12.19 | sfw:WN53_15140 or lri:NCTC12151_03199 or lri:NCTC12151_03202 or lri:NCTC12151_03204 or lri:NCTC12151_03201 | -
3-(Cis-5,6-Dihydroxycyclohexa-1,3-Dien-1-Yl)Propanoate:Nad+ Oxidoreductase | NAD + cis-3-(3-carboxyethyl)-3,5-cyclohexadiene-1,2-diol → NADH + H+ + 2,3-Dihydroxyphenylpropanoate | cytosol | 1.3.1.87 | lri:NCTC12151_03200 | -
2,3-dihydroxypheylpropionate 1,2-dioxygenase | 2,3-Dihydroxyphenylpropanoate + O2 → 2-Hydroxy-6-oxonona-2,4-diene-1,9-dioate + H+ | cytosol | 1.13.11.16 | lri:NCTC12151_03198 | -
2-Hydroxy-6-Oxonona-2,4-Diene-1,9-Dioate Succinylhydrolase | 2-Hydroxy-6-oxonona-2,4-diene-1,9-dioate + H2O → Succinate + H+ + Oxopent-4-enoate | cytosol | 3.7.1.-, 3.7.1.14 | lri:NCTC12151_03197 | -
2-phenylacetamide amidohydrolase | 2-Phenylacetamide + H2O + H+ ⇌ NH3 + PACT | cytosol | 3.5.1.4 | lri:NCTC12151_00592 or vei:Veis_0353 or lagg:B0E33_10030 or lri:NCTC12151_02516 | -
Phenylacetate-Coa Ligase | PACT + ATP + CoA → Phenylacetyl-CoA + PPi + AMP + 2 H+ | cytosol | 6.2.1.30 | dwd:DSCW_47150 or hau:Haur_0374 or dov:DSCO28_35770 or pbc:CD58_13405 | -
Phenylacetyl-Coa:Oxygen Oxidoreductase (1,2-Epoxidizing) | NADPH + O2 + H+ + Phenylacetyl-CoA → 2-(1,2-Epoxy-1,2-dihydrophenyl)acetyl-CoA + H2O + NADP | cytosol | 1.14.13.149 | echi:FKX85_01795 or alf:CFBP5473_20295 | -
phenylacetyl-CoA:quinone oxidoreductase | 2 Chinone + H2O + Phenylacetyl-CoA ⇌ Phenylglyoxylyl-CoA + 2 Quinol | cytosol | 1.17.5.1 | acom:CEW83_03760 or aza:AZKH_2905 or azo:azo1947 | -
phenylglyoxylyl-CoA hydrolase | H2O + Phenylglyoxylyl-CoA → Benzoylformate + CoA + H+ | cytosol | 3.1.2.25 | acom:CEW83_03760 or aza:AZKH_2905 or azo:azo1947 | -
Acetaldehyde Dehydrogenase (Acetylating) | NAD + CoA + Acetaldehyde ⇌ NADH + Acetyl-CoA + H+ | cytosol | 1.2.1.10 | lri:NCTC12151_01470 or lri:NCTC12151_03195 | -
2,3-Dehydroadipyl-Coa Hydratase | (3S)-3-Hydroxyadipyl-CoA ⇌ 5-Carboxy-2-pentenoyl-CoA + H2O | cytosol | 4.2.1.17 | dex:HWD60_13890 | -
3-Hydroxyadipyl-Coa Dehydrogenase | NAD + (3S)-3-Hydroxyadipyl-CoA ⇌ 3-Oxoadipyl-CoA + NADH + H+ | cytosol | 1.1.1.157, 1.1.1.35 | lri:NCTC12151_00909 | -